L-tyrosine biosynthesis in Cellulomonas aerilata

Class: Amino-acid biosynthesis. Proteins placed by automatic annotation (unreviewed entries).

Sub-pathway: (4-hydroxyphenyl)pyruvate from prephenate (NAD(+) route)
Step 1 of 1: prephenate dehydrogenase (EC 1.3.1.12). Genes: CAE01nite_28920 (A0A512DFB7)
  prephenate + NAD(+) = 3-(4-hydroxyphenyl)pyruvate + CO2 + NADH [RHEA:13869]
